AGORA2 Catenibacterium mitsuokai ERR2221198: genome-scale metabolic model of Catenibacterium mitsuokai ERR2221198 (version 2.01)
AGORA2 reconstructs the metabolism of human-associated microbes: drafts from KBase/ModelSEED refined with the DEMETER pipeline (Heinken et al. 2023, PMID 36658342).

The model has 968 reactions, 903 metabolites and 600 genes. Metabolites by compartment: cytosol 806, extracellular space 97.

Subsystems (reactions, genes):
- Glycerophospholipid metabolism: 168, 19
- Exchange/demand reaction: 109, 111
- Transport, extracellular: 102, 95
- Fatty acid synthesis: 90, 14
- Cell wall biosynthesis: 43, 21
- Nucleotide interconversion: 41, 26
- Glycolysis/gluconeogenesis: 29, 47
- Pyrimidine synthesis: 23, 22
- Valine, leucine, and isoleucine metabolism: 20, 9
- Starch and sucrose metabolism: 19, 15
- Peptide metabolism: 18, 6
- Pyruvate metabolism: 16, 19
- Methionine and cysteine metabolism: 14, 14
- Terpenoid backbone biosynthesis: 14, 8
- Ubiquinone and other terpenoid-quinone biosynthesis: 13, 0
- NAD metabolism: 13, 9
- Arginine and proline metabolism: 12, 14
- Glycine, serine, alanine, and threonine metabolism: 12, 12
- Pentose phosphate pathway: 12, 19
- Purine synthesis: 11, 10
- Histidine metabolism: 11, 11
- Folate metabolism: 11, 8
- Aminosugar metabolism: 10, 17
- Phenylalanine metabolism: 10, 13
- Galactose metabolism: 9, 11
- Citric acid cycle: 9, 7
- Purine catabolism: 8, 7
- CoA synthesis: 8, 6
- Alanine and aspartate metabolism: 8, 11
- Vitamin B6 metabolism: 7, 4
- Thiamine metabolism: 7, 6
- Vitamin B12 metabolism: 6, 0
- Urea cycle: 6, 5
- Pyrimidine catabolism: 6, 4
- Fructose and mannose metabolism: 6, 5
- Glyoxylate and dicarboxylate metabolism: 6, 6
- Lysine metabolism: 5, 5
- Plant polysaccharide degradation: 5, 4
- Glutamate metabolism: 5, 7
- Butanoate metabolism: 4, 0
- Tryptophan metabolism: 4, 2
- Nucleotide salvage pathway: 4, 3
- Cholesterol metabolism: 4, 3
- Propanoate metabolism: 3, 7
- Beta-alanine metabolism: 3, 1
- Reactions with no subsystem: 3, 6
- Vitamin B2 metabolism: 3, 4
- Tyrosine metabolism: 3, 7
- Fatty acid oxidation: 2, 3
- Glutathione metabolism: 2, 6
- Pentose and glucuronate interconversions: 1, 1
- Biotin metabolism: 1, 2
- Benzoate degradation: 1, 2
- Heme synthesis: 1, 1
- tRNA Charging: 1, 1
- Miscellaneous: 1, 0
- Oxidative phosphorylation: 1, 2
- Selenoamino acid metabolism: 1, 1
- ROS detoxification: 1, 1
- Sulfur metabolism: 1, 1
- Unassigned: 1, 2